DNA replication in Croceivirga radicis

Class: Genetic information processing. Proteins placed by automatic annotation (unreviewed entries).

Other members. Genes: BUL40_09390 (A0A1V6LRC0)
